Glycolysis in Dyadobacter fermentans DSM 18053

Genome GCF_000023125.1 (Bacteroidota); 10 of 18 orthologous groups present.

- Pgi, Glucose-6-phosphate isomerase (COG0166; EC 5.3.1.9): DFER_RS06075 (WP_015810734.1, 549 aa)
  alpha-D-glucose 6-phosphate = beta-D-fructose 6-phosphate
- PfkA, 6-phosphofructokinase, ATP- or PPi-dependent (COG0205; EC 2.7.1.11;EC 2.7.1.90): DFER_RS15345 (WP_015812565.1, 324 aa)
  beta-D-fructose 6-phosphate + ATP = beta-D-fructose 1,6-bisphosphate + ADP + H(+); beta-D-fructose 6-phosphate + diphosphate = beta-D-fructose 1,6-bisphosphate + phosphate + H(+)
- RbsK, 6-phosphofructokinase, ribokinase family (COG0524; EC 2.7.1.11): DFER_RS07890 (WP_015811097.1, 305 aa), DFER_RS08415 (WP_041736174.1, 317 aa), DFER_RS09745 (WP_015811455.1, 302 aa), DFER_RS12580 (WP_015812016.1, 306 aa), DFER_RS19440 (WP_015813356.1, 305 aa), DFER_RS20525 (WP_015813571.1, 331 aa), DFER_RS28450 (WP_015815129.1, 335 aa)
  beta-D-fructose 6-phosphate + ATP = beta-D-fructose 1,6-bisphosphate + ADP + H(+)
- Fba, Fructose bisphosphate aldolase, class II (COG0191; EC 4.1.2.13): DFER_RS08410 (WP_015811200.1, 274 aa), DFER_RS13285 (WP_015812155.1, 359 aa), DFER_RS28430 (WP_015815125.1, 313 aa)
  beta-D-fructose 1,6-bisphosphate = D-glyceraldehyde 3-phosphate + dihydroxyacetone phosphate
- TpiA, Triosephosphate isomerase (COG0149; EC 5.3.1.1): DFER_RS19250 (WP_015813317.1, 253 aa)
  D-glyceraldehyde 3-phosphate = dihydroxyacetone phosphate
- GapA, Glyceraldehyde-3-phosphate dehydrogenase (COG0057; EC 1.2.1.12): DFER_RS05150 (WP_015810549.1, 337 aa)
  D-glyceraldehyde 3-phosphate + phosphate + NAD(+) = (2R)-3-phospho-glyceroyl phosphate + NADH + H(+)
- Pgk, 3-phosphoglycerate kinase (COG0126; EC 2.7.2.3): DFER_RS13350 (WP_015812166.1, 396 aa)
  (2R)-3-phosphoglycerate + ATP = (2R)-3-phospho-glyceroyl phosphate + ADP
- GpmI, Phosphoglycerate mutase, BPG-independent (COG0696; EC 5.4.2.12): DFER_RS21795 (WP_015813820.1, 510 aa)
  (2R)-2-phosphoglycerate = (2R)-3-phosphoglycerate
- Eno, Enolase (COG0148; EC 4.2.1.11): DFER_RS21785 (WP_015813818.1, 423 aa)
  (2R)-2-phosphoglycerate = phosphoenolpyruvate + H2O
- PykF, Pyruvate kinase (COG0469; EC 2.7.1.40): DFER_RS16720 (WP_015812832.1, 479 aa)
  pyruvate + ATP = phosphoenolpyruvate + ADP + H(+)
Not found in this genome: Glk (COG0837), Hxk (COG5026), OxdD (COG2140), Pfk2 (COG4809), Fba1 (COG3588), FbaB (COG1830), GpmA (COG0588), ApgM (COG3635)
